Glycerol metabolism in Aspergillus oryzae
Subsystem of pAo_draft (panAsp-GEM), a genome-scale metabolic model of Aspergillus oryzae. It holds 12 reactions and 20 genes.

reaction | equation | compartment | EC | gene rule | PMID
Dihydroxyacetone kinase | ATP + glycerone → ADP + glycerone phosphate | cytoplasm | 2.7.1.29 | AO090120000396 | -
Glycerol 3-phosphate dehydrogenase | NADH + glycerone phosphate → sn-glycerol 3-phosphate + NAD(+) | cytoplasm | 1.1.1.8 | AO090011000880;AO090011000879 or AO090005000884;AO090005000885;AO090005000883 | -
Glycerol dehydrogenase | glycerol + NAD(+) → glycerone + NADH | cytoplasm | 1.1.1.6 | AO090005000207 or AO090011000614 or AO090038000442 or AO090010000381 | -
Glycerol dehydrogenase (NADP) | glycerone + NADPH → glycerol + NADP(+) | cytoplasm | 1.1.1.72 | AO090003001045;AO090009000563 | -
NADP-dependent alcohol dehydrogenase | glycerol + NADP(+) ⇌ D-glyceraldehyde + NADPH | cytoplasm | 1.1.1.2 | AO090023000460;AO090005001358;AO090010000668 or AO090003000750;AO090003000751;AO090003000749 | -
Glycerol dehydrogenase (NADP) | D-glyceraldehyde + NADPH → glycerol + NADP(+) | cytoplasm | 1.1.1.72 | AO090003001045;AO090009000563 | -
Alcohol oxidase | glycerol + oxygen → D-glyceraldehyde + hydrogen peroxide | cytoplasm | 1.1.3.13 | AO090001000447 or AO090001000230 | -
NAD-dependent alcohol dehydrogenase | glycerol + NAD(+) ⇌ D-glyceraldehyde + NADH | cytoplasm | 1.1.1.1 | AO090009000634 or AO090003001408;AO090003001407 or AO090038000108 or AO090012000375;AO090005000125 | -
Alcohol oxidase | glycerol + oxygen → glycerone + hydrogen peroxide | cytoplasm | 1.1.3.13 | AO090001000447 or AO090001000230 | -
Glycerol kinase | ATP + glycerol → ADP + sn-glycerol 3-phosphate | cytoplasm | 2.7.1.30 | AO090003001067;AO090001000509 | -
Glycerol-3-phosphate dehydrogenase | sn-glycerol 3-phosphate [cytoplasm] + FAD [mitochondrion] → glycerone phosphate [cytoplasm] + FADH2 [mitochondrion] | several | 1.1.99.5 | AO090005001646 or AO090005000038 | -
Glycerol 3-phosphatase | sn-glycerol 3-phosphate + H2O → glycerol + phosphate | cytoplasm | 3.1.3.21 | AO090038000367 | -

Genes: AO090120000396, AO090005000207, AO090011000614, AO090038000442, AO090010000381, AO090003001045;AO090009000563, AO090001000447, AO090001000230, AO090009000634, AO090003001408;AO090003001407, AO090038000108, AO090012000375;AO090005000125, AO090023000460;AO090005001358;AO090010000668, AO090003000750;AO090003000751;AO090003000749, AO090003001067;AO090001000509, AO090005001646, AO090005000038, AO090011000880;AO090011000879, AO090005000884;AO090005000885;AO090005000883, AO090038000367